Glycerophospholipid metabolism - Bacillus paranthracis
KEGG pathway bpan00564
Organism: Bacillus paranthracis (Prokaryotes > Bacteria > Bacilli > Bacillus)
The steps and any description are KEGG's general ones. This genome's genes are matched to them by orthology.
Only part of this genome's gene assignments is listed here.
Class: Metabolism > Lipid metabolism

Phosphatidylethanolamine (PE) biosynthesis, PA => PS => PE (module M00093, complete in this genome):
1. Phosphatidate => CDP-diacylglycerol. CTP + Phosphatidate <=> Diphosphate + CDP-diacylglycerol (R01799, EC 2.7.7.41). Catalysed by phosphatidate cytidylyltransferase: cdsA (NLJ82_18500).
2. CDP-diacylglycerol => Phosphatidylserine. CDP-diacylglycerol + L-Serine <=> CMP + Phosphatidylserine (R01800, EC 2.7.8.8). Catalysed by CDP-diacylglycerol---serine O-phosphatidyltransferase: pssA (NLJ82_05085), pssA (NLJ82_07355).
3. Phosphatidylserine => Phosphatidylethanolamine. Phosphatidylserine <=> Phosphatidylethanolamine + CO2 (R02055, EC 4.1.1.65). Catalysed by phosphatidylserine decarboxylase: NLJ82_21095.

Further reactions:
Phosphatidylcholine => Choline phosphate + 1,2-Diacyl-sn-glycerol. Phosphatidylcholine + H2O <=> 1,2-Diacyl-sn-glycerol + Choline phosphate (R01312, EC 3.1.4.3). Catalysed by phospholipase C: cerA (NLJ82_03610).
sn-Glycerol 3-phosphate <=> Glycerone phosphate. sn-Glycerol 3-phosphate + NAD+ <=> Glycerone phosphate + NADH + H+ (R00842, EC 1.1.1.94). Catalysed by glycerol-3-phosphate dehydrogenase (NAD(P)+): gpsA (NLJ82_07795).
sn-Glycerol 3-phosphate <=> Glycerone phosphate. sn-Glycerol 3-phosphate + NADP+ <=> Glycerone phosphate + NADPH + H+ (R00844, EC 1.1.1.94). Catalysed by glycerol-3-phosphate dehydrogenase (NAD(P)+): gpsA.
sn-Glycerol 3-phosphate <=> Glycerone phosphate. sn-Glycerol 3-phosphate + FAD <=> Glycerone phosphate + FADH2 (R00848, EC 1.1.5.3). Catalysed by glycerol-3-phosphate dehydrogenase: glpD (NLJ82_05420).
sn-Glycerol 3-phosphate => 1-Acyl-sn-glycerol 3-phosphate. Acyl phosphate + sn-Glycerol 3-phosphate <=> 1-Acyl-sn-glycerol 3-phosphate + Orthophosphate (R12241, EC 2.3.1.275). Catalysed by acyl phosphate:glycerol-3-phosphate acyltransferase: plsY (NLJ82_17030).
Phosphatidylethanolamine => Ethanolamine phosphate + 1,2-Diacyl-sn-glycerol. Phosphatidylethanolamine + H2O <=> 1,2-Diacyl-sn-glycerol + Ethanolamine phosphate (R02052, EC 3.1.4.3). Catalysed by phospholipase C: cerA.
CDP-diacylglycerol => Phosphatidylglycerophosphate. CDP-diacylglycerol + sn-Glycerol 3-phosphate <=> CMP + Phosphatidylglycerophosphate (R01801, EC 2.7.8.5). Catalysed by CDP-diacylglycerol---glycerol-3-phosphate 3-phosphatidyltransferase: pgsA (NLJ82_18200).
Phosphatidylglycerol => 1,2-Diacyl-sn-glycerol + 1,2-Diacyl-sn-glycerol. Phosphatidylglycerol + H2O <=> 1,2-Diacyl-sn-glycerol + sn-Glycerol 3-phosphate (R02027, EC 3.1.4.3). Catalysed by phospholipase C: cerA.

Modules complete in this genome:
Phosphatidylethanolamine (PE) biosynthesis, PA => PS => PE (M00093)
